A KEGG organism pathway
Organism: Sinorhizobium alkalisoli (Prokaryotes > Bacteria > Alphaproteobacteria > Sinorhizobium)
The steps and any description are KEGG's general ones. This genome's genes are matched to them by orthology.

Genes
* EKH55_2715: 5-formyltetrahydrofolate cyclo-ligase [K01934; EC 6.3.3.2]
* EKH55_2124: Dihydrofolate reductase [K00287; EC 1.5.1.3]
* EKH55_0850: Serine hydroxymethyltransferase [K00600; EC 2.1.2.1]
* EKH55_4312: Serine hydroxymethyltransferase [K00600; EC 2.1.2.1]
* EKH55_2126: Thymidylate synthase [K00560; EC 2.1.1.45]
* EKH55_1887: Betaine--homocysteine S-methyltransferase [K00548; EC 2.1.1.13]
* EKH55_1924: Pterin-binding enzyme domain protein [K00548; EC 2.1.1.13]
* EKH55_2942: 5-methyltetrahydrofolate--homocysteine methyltransferase [K00548; EC 2.1.1.13]

This pathway is Folate transport and metabolism - Sinorhizobium alkalisoli.
KEGG pathway eak04981
Class: Organismal Systems > Digestive system
